tRNA modification in Sphaerobacter thermophilus DSM 20745

Genome GCF_000024985.1 (Other_Bacteria); 27 of 67 orthologous groups present.

- MiaA, tRNA A37 N6-isopentenylltransferase MiaA (COG0324; EC 2.5.1.75): STHE_RS16310 (WP_012873699.1, 330 aa)
  adenosine(37) in tRNA + dimethylallyl diphosphate = N(6)-dimethylallyladenosine(37) in tRNA + diphosphate
- MiaB, tRNA A37 methylthiotransferase MiaB (COG0621; EC 2.8.4.3): STHE_RS05115 (WP_012871503.1, 460 aa), STHE_RS06515 (WP_012871776.1, 449 aa), STHE_RS07290 (WP_012871924.1, 466 aa)
  N(6)-dimethylallyladenosine(37) in tRNA + (sulfur carrier)-SH + AH2 + 2 S-adenosyl-L-methionine = 2-methylsulfanyl-N(6)-dimethylallyladenosine(37) in tRNA + (sulfur carrier)-H + 5'-deoxyadenosine + L-methionine + A + S-adenosyl-L-homocysteine + 2 H(+)
- TsaB, tRNA A37 threonylcarbamoyladenosine modification protein TsaB (COG1214): STHE_RS04580 (WP_012871397.1, 235 aa)
- TsaC, tRNA A37 threonylcarbamoyladenosine synthetase subunit TsaC/SUA5/YrdC (COG0009; EC 2.7.7.87): STHE_RS02050 (WP_012870903.1, 216 aa)
  L-threonine + hydrogencarbonate + ATP = L-threonylcarbamoyladenylate + diphosphate + H2O
- TsaD, tRNA A37 threonylcarbamoyltransferase TsaD (COG0533; EC 2.3.1.234): STHE_RS04590 (WP_012871399.1, 371 aa)
  L-threonylcarbamoyladenylate + adenosine(37) in tRNA = N(6)-L-threonylcarbamoyladenosine(37) in tRNA + AMP + H(+)
- TsaE, tRNA A37 threonylcarbamoyladenosine biosynthesis protein TsaE (COG0802): STHE_RS04575 (WP_012871396.1, 178 aa)
- TrmD, tRNA G37 N-methylase TrmD (COG0336; EC 2.1.1.228): STHE_RS04845 (WP_012871448.1, 243 aa)
  guanosine(37) in tRNA + S-adenosyl-L-methionine = N(1)-methylguanosine(37) in tRNA + S-adenosyl-L-homocysteine + H(+)
- MnmA, tRNA U34 2-thiouridine synthase MnmA/TrmU, contains the PP-loop ATPase domain (COG0482; EC 2.8.1.13): STHE_RS12070 (WP_012872864.1, 353 aa)
  S-sulfanyl-L-cysteinyl-[protein] + uridine(34) in tRNA + AH2 + ATP = 2-thiouridine(34) in tRNA + L-cysteinyl-[protein] + A + AMP + diphosphate + H(+)
- MnmE, tRNA U34 5-carboxymethylaminomethyl modifying GTPase MnmE/TrmE (COG0486): STHE_RS00830 (WP_012870656.1, 466 aa)
- MnmG, tRNA U34 5-carboxymethylaminomethyl modifying enzyme MnmG/GidA (COG0445): STHE_RS08320 (WP_012872122.1, 663 aa)
- PcnB, tRNA nucleotidyltransferase/poly(A) polymerase (COG0617; EC 2.7.7.72): STHE_RS12295 (WP_012872910.1, 478 aa)
  a tRNA precursor + 2 CTP + ATP = a tRNA with a 3' CCA end + 3 diphosphate
- QueA, S-adenosylmethionine:tRNA-ribosyltransferase-isomerase (queuine synthetase) (COG0809; EC 2.4.99.17): STHE_RS06650 (WP_012871802.1, 341 aa)
  7-aminomethyl-7-carbaguanosine(34) in tRNA + S-adenosyl-L-methionine = epoxyqueuosine(34) in tRNA + adenine + L-methionine + 2 H(+)
- QueC, 7-cyano-7-deazaguanine synthase (queuosine biosynthesis) (COG0603; EC 6.3.4.20): STHE_RS01570 (WP_012870808.1, 230 aa)
  7-carboxy-7-carbaguanine + NH4(+) + 2 ATP = 7-cyano-7-carbaguanine + 2 AMP + 2 diphosphate + 2 H(+)
- QueD, 6-pyruvoyl-tetrahydropterin synthase (COG0720; EC 4.1.2.50): STHE_RS16550 (WP_012873747.1, 125 aa)
  7,8-dihydroneopterin 3'-triphosphate + H2O = 6-carboxy-5,6,7,8-tetrahydropterin + triphosphate + acetaldehyde + 2 H(+)
- QueFC, NADPH-dependent 7-cyano-7-deazaguanine reductase QueF, C-terminal domain (COG0780; EC 1.7.1.13): STHE_RS00145 (WP_012870517.1, 118 aa)
  7-aminomethyl-7-carbaguanine + 2 NADP(+) = 7-cyano-7-carbaguanine + 2 NADPH + 3 H(+)
- QueG, Epoxyqueuosine reductase QueG (queuosine biosynthesis) (COG1600; EC 1.17.99.6): STHE_RS02265 (WP_012870946.1, 387 aa)
  epoxyqueuosine(34) in tRNA + AH2 = queuosine(34) in tRNA + A + H2O
- SpoU, tRNA G18 (ribose-2'-O)-methylase SpoU (COG0566; EC 2.1.1.34): STHE_RS05875 (WP_041398869.1, 287 aa), STHE_RS08065 (WP_012872075.1, 252 aa), STHE_RS12155 (WP_041399098.1, 206 aa)
  guanosine(18) in tRNA + S-adenosyl-L-methionine = 2'-O-methylguanosine(18) in tRNA + S-adenosyl-L-homocysteine + H(+)
- TadA, tRNA(Arg) A34 adenosine deaminase TadA (COG0590; EC 3.5.4.33): STHE_RS10185 (WP_012872498.1, 148 aa)
  adenosine(34) in tRNA + H2O + H(+) = inosine(34) in tRNA + NH4(+)
- RluF, tRNA(Tyr)-35 pseudouridylate synthase RluF (COG1187): STHE_RS02145 (WP_012870922.1, 337 aa)
- Tgt, Queuine/archaeosine tRNA-ribosyltransferase (COG0343; EC 2.4.2.29): STHE_RS06005 (WP_012871678.1, 414 aa)
  7-aminomethyl-7-carbaguanine + guanosine(34) in tRNA = 7-aminomethyl-7-carbaguanosine(34) in tRNA + guanine
- TilS, tRNA(Ile)-lysidine synthase TilS/MesJ or tRNA-C32 2-thiocytidine synthase TtcA (COG0037; EC 6.3.4.19;EC 2.8.1.-): STHE_RS17795 (WP_012871259.1, 468 aa)
  cytidine(34) in tRNA(Ile2) + L-lysine + ATP = lysidine(34) in tRNA(Ile2) + AMP + diphosphate + H(+)
- TrmA, tRNA/tmRNA/rRNA uracil-C5-methylase, TrmA/RlmC/RlmD family (COG2265; EC 2.1.1.35;EC 2.1.1.189;EC 2.1.1.190): STHE_RS13435 (WP_217155949.1, 396 aa)
  uridine(54) in tRNA + S-adenosyl-L-methionine = 5-methyluridine(54) in tRNA + S-adenosyl-L-homocysteine + H(+); uridine(747) in 23S rRNA + S-adenosyl-L-methionine = 5-methyluridine(747) in 23S rRNA + S-adenosyl-L-homocysteine + H(+); uridine(1939) in 23S rRNA + S-adenosyl-L-methionine = 5-methyluridine(1939) in 23S rRNA + S-adenosyl-L-homocysteine + H(+)
- CmoM, tRNA-U34 5-carboxymethoxyuridine methylase CmoM (COG2227; EC:2.1.1.-): STHE_RS18255 (WP_012873608.1, 275 aa)
- TapT, tRNA-U47 aminocarboxypropyltransferase TapT (COG1187; EC:2.5.1.25): STHE_RS02145 (WP_012870922.1, 337 aa)
  a uridine in tRNA + S-adenosyl-L-methionine = a 3-[(3S)-3-amino-3-carboxypropyl]uridine in tRNA + S-methyl-5'-thioadenosine + H(+)
- TrmR, tRNA 5-hydroxyU34 O-methylase TrmR/YrrM (COG4122; EC 2.1.1.-): STHE_RS11980 (WP_012872847.1, 213 aa), STHE_RS12780 (WP_012873008.1, 202 aa)
- TruA, tRNA-U38,U39,U40 pseudouridine synthase TruA (COG0101; EC 5.4.99.12): STHE_RS05340 (WP_012871549.1, 271 aa)
  uridine(38/39/40) in tRNA = pseudouridine(38/39/40) in tRNA
- TruB, tRNA-U55 pseudouridine synthase TruB (COG0130; EC 5.4.99.25): STHE_RS06325 (WP_012871742.1, 299 aa)
  uridine(55) in tRNA = pseudouridine(55) in tRNA
Not found in this genome: DusA (COG0042), MiaE (COG4445), TcdA (COG1179), Bud32 (COG3642), Pcc1 (COG2892), Trm11 (COG1041), TrmB (COG0220), MnmC (COG4121), QueE (COG0602), CCA1 (COG1746), Cgi121 (COG1617), Gcd14 (COG2519), Pus10 (COG1258), SEN2 (COG1676), SelU (COG2603), Tan1 (COG1818), Thg1 (COG4021), TiaS (COG1571), TmcA (COG1444), TmcAL (COG1323), Trl1 (COG5324), Trm4 (COG0144), Trm5 (COG2520), Trm7 (COG0293), TrmFO (COG1206), TrmJ (COG0565), Dcm (COG0270), CmoB (COG0500), TrmK (COG2384), TrmL (COG0219), TrmN6 (COG4123), TrmO (COG1720), TrmY (COG1901), Trm1 (COG1867), Trm10 (COG2419), Trm14 (COG0116), TruD (COG0585), Tyw1 (COG0731), Tyw3 (COG1590),  (COG2117)
